A KEGG organism pathway
Organism: Pseudanabaenococcus habilitatus (Prokaryotes > Bacteria > Cyanobacteriota > Pseudanabaenococcus)
Derived from the reference map by orthology, which does not show that the pathway is active here.

[Reactions]
- L-Leucine <=> 4-Methyl-2-oxopentanoate. L-Leucine + 2-Oxoglutarate <=> 4-Methyl-2-oxopentanoate + L-Glutamate (R01090, EC 2.6.1.42). Catalysed by branched-chain amino acid aminotransferase: Syn7502_02591.
- Enzyme N6-(dihydrolipoyl)lysine => Enzyme N6-(lipoyl)lysine. Enzyme N6-(dihydrolipoyl)lysine + NAD+ <=> Enzyme N6-(lipoyl)lysine + NADH + H+ (R07618, EC 1.8.1.4). Catalysed by dihydrolipoyl dehydrogenase: Syn7502_01065.
- (S)-Methylmalonate semialdehyde => Methylmalonate. (S)-Methylmalonate semialdehyde + NAD+ + H2O <=> Methylmalonate + NADH + H+ (R03869, EC 1.2.1.3). Catalysed by aldehyde dehydrogenase (NAD+): Syn7502_00685.
- Methylmalonate => (R)-Methylmalonyl-CoA. Methylmalonate + CoA + ATP <=> (R)-Methylmalonyl-CoA + AMP + Diphosphate (R03383, EC 6.2.1.-). Catalysed by malonyl-CoA/methylmalonyl-CoA synthetase: Syn7502_02781.
- L-Valine <=> 3-Methyl-2-oxobutanoic acid. L-Valine + 2-Oxoglutarate <=> 3-Methyl-2-oxobutanoic acid + L-Glutamate (R01214, EC 2.6.1.42). Catalysed by branched-chain amino acid aminotransferase: Syn7502_02591.
- L-Isoleucine <=> (S)-3-Methyl-2-oxopentanoic acid. L-Isoleucine + 2-Oxoglutarate <=> (S)-3-Methyl-2-oxopentanoic acid + L-Glutamate (R02199, EC 2.6.1.42). Catalysed by branched-chain amino acid aminotransferase: Syn7502_02591.

Name of this pathway: Valine, leucine and isoleucine degradation - Pseudanabaenococcus habilitatus
KEGG pathway synp00280
Class: Metabolism > Amino acid metabolism
